Organism: Homo sapiens
Category: Metabolic

Summary:
3-Methylpentanoylcarnitine is an acylcarnitine. The general role of acylcarnitines is to transport acyl-groups, organic acids and fatty acids, from the cytoplasm into the mitochondria so that they can be broken down to produce energy. As part of this process, 3-methylpentanoic acid is first transported into the cell via the long-chain fatty acid transport protein 1 (FATP1). Once inside the cell it undergoes a reaction to form an acyl-CoA derivative called 3-methylpentanoyl-CoA. This reaction is facilitated by the long-chain fatty-acid CoA ligase 1 protein, which adds a CoA moiety to appropriate acyl groups. Many acyl-CoA groups will then further react with other zwitterionic compounds such as carnitine (to form acylcarnitines) and amino acids (to form acyl amides). The carnitine needed to form acylcarnitines inside the cell is transported into the cell by the organic cation/carnitine transporter 2. In forming an acylcarnitine derivative, 3-methylpentanoyl-CoA reacts with L-carnitine to form 3-methylpentanoylcarnitine. This reaction is catalyzed by carnitine O-palmitoyltransferase. This enzyme resides in the mitochondrial outer membrane. While this reaction takes place, the 3-methylpentanoylcarnitine is moved into the mitochondrial intermembrane space. Following the reaction, the newly synthesized acylcarnitine is transported into the mitochondrial matrix by a mitochondrial carnitine/acylcarnitine carrier protein found in the mitochondrial inner membrane. Once in the matrix, 3-methylpentanoylcarnitine can react with the carnitine O-palmitoyltransferase 2 enzyme found in the mitochondrial inner membrane to once again form 3-methylpentanoyl-CoA and L-carnitine. 3-Methylpentanoyl-CoA then enters into the mitochondrial beta-oxidation pathway to form aceytl-CoA. Acetyl-CoA can go on to enter the TCA cycle, or it can react with L-carnitine to form L-acetylcarnitine in a reaction catalyzed by Carnitine O-acetyltransferase. This reaction can occur in both directions, and L-acetylcarnitine and CoA can react to form acetyl-CoA and L-carnitine in certain circumstances. Finally, acetyl-CoA in the cytosol can be catalyzed by acetyl-CoA carboxylase 1 to form malonyl-CoA, which inhibits the action of carnitine O-palmitoyltransferase 1, thereby preventing 3-methylpentanoylcarnitine from forming and thereby preventing it from being transported into the mitochondria.

Proteins:
Carnitine O-palmitoyltransferase 1, liver isoform (CPT1A, P50416); Long-chain fatty acid transport protein 1 (SLC27A1, Q6PCB7); Mitochondrial carnitine/acylcarnitine carrier protein (SLC25A20, O43772); Long-chain-fatty-acid--CoA ligase 1 (ACSL1, P33121); Acetyl-CoA carboxylase 1 (ACACA, Q13085); Malonyl-CoA decarboxylase, mitochondrial (MLYCD, O95822); Carnitine O-palmitoyltransferase 2, mitochondrial (CPT2, P23786); Carnitine O-acetyltransferase (CRAT, P43155); Transporter

Genes in the diagram:
SLC22A5

Compounds and other labels in the diagram:
3-Methylpentanoic acid; Acetyl-CoA; Adenosine monophosphate; Adenosine triphosphate; Biotin; Carbon dioxide; Coenzyme A; Fatty Acids; L-Acetylcarnitine; L-Carnitine; Magnesium; Malonyl-CoA; Manganese; Pyrophosphate

Reactions among these elements:
1. Malonyl-CoA => Acetyl-CoA + Carbon dioxide; catalyst: Malonyl-CoA decarboxylase, mitochondrial (MLYCD)
2. Acetyl-CoA + L-Carnitine <=> L-Acetylcarnitine + Coenzyme A; catalyst: Carnitine O-acetyltransferase (CRAT)
3. L-Acetylcarnitine + L-Carnitine => Acetyl-CoA + Coenzyme A; catalyst: Carnitine O-acetyltransferase (CRAT)
4. Acetyl-CoA => Malonyl-CoA; catalyst: Acetyl-CoA carboxylase 1 (ACACA)

References:
PMID 1607358, PMID 8584017, PMID 14702039, PMID 12189492, PMID 7892212

Pathway: Acylcarnitine 3-Methylpentanoylcarnitine (SMP0123827, PW125283)